# Aminopropylcadaverine Biosynthesis (PW685849)

Organism: Escherichia coli (strain 55989 / EAEC)
Category: Metabolic
Propagated by homology from PW002039

## Summary
Aminopropylcadaverine, a polyamine, is the final product of aminopropylcadaverine biosynthesis pathway. Polyamines are involved in protein synthesis, DNA and RNA related processes, as well as the facilitation of cell stress resistance and membrane integrity; therefore polyamines are essential for cell growth. In this pathway, L-lysine is produced by lysine biosynthesis, then lysine decarboxylase will convert L-lysine into cadaverine. In the final step, spermidine synthase will catalyze cadaverine and decarboxy-SAM to aminopropylcadaverine as well as 5'-Methylthioadenosine.

## Genes in the diagram
EC55989_0223

## Compounds and other labels in the diagram
5'-Methylthioadenosine; Aminopropylcadaverine; Cadaverine; Carbon dioxide; Decarboxy-SAM; Hydrogen Ion; L-Lysine; Protein